One subsystem of Photobacterium_phosphoreum_MAG_02_testmultiplegenomes (TheMEMOLab/SalmonMicrobialGenomeAtlas_SMGA), a genome-scale metabolic model of Photobacterium phosphoreum: 17 reactions and 12 genes.

1. Cobinamide adenyltransferase, EC 2.5.1.17
   ATP + Cobinamide + H+ <-> Adenosyl cobinamide + triphosphate(5-)  (cytosol)
   Genes: Photobacterium_phosphoreum_MAG_02__testmultiplegenomes.RAST.CDS.2521 or Photobacterium_phosphoreum_MAG_02__testmultiplegenomes.RAST.CDS.3711

2. Adenosyl cobinamide kinase, EC 2.7.1.156
   Adenosyl cobinamide + ATP -> Adenosyl cobinamide phosphate + ADP + H+  (cytosol)
   Genes: Photobacterium_phosphoreum_MAG_02__testmultiplegenomes.RAST.CDS.4684

3. Adenosyl cobinamide phosphate guanyltransferase, EC 2.7.7.62
   Adenosyl cobinamide phosphate + GTP + H+ -> Adenosine-GDP-cobinamide + Diphosphate  (cytosol)

4. Adenosylcobalamin 5-phosphate synthase, EC 2.7.8.26
   Adenosine-GDP-cobinamide + N1-(alpha-D-ribosyl)-5,6-dimethylbenzimidazole -> Adenosylcobalamin + GMP + H+  (cytosol)

5. cob(I)alamin adenosyltransferase, EC 2.5.1.17
   ATP + Cob(I)alamin + H+ <-> Adenosylcobalamin + triphosphate(5-)  (cytosol)
   Genes: Photobacterium_phosphoreum_MAG_02__testmultiplegenomes.RAST.CDS.2521 or Photobacterium_phosphoreum_MAG_02__testmultiplegenomes.RAST.CDS.3711

6. Adenosyl cobinamide kinase (GTP)
   Adenosyl cobinamide + GTP -> Adenosyl cobinamide phosphate + GDP + H+  (cytosol)
   Genes: Photobacterium_phosphoreum_MAG_02__testmultiplegenomes.RAST.CDS.4684

7. Oxygen Independent coproporphyrinogen-III oxidase, EC 1.3.98.3, 1.3.99.22
   2 S-Adenosyl-L-methionine + Coproporphyrinogen III -> 2 CO2 + 2 5-Deoxyadenosine + 2 L-methionine + Protoporphyrinogen IX  (cytosol)
   Genes: Photobacterium_phosphoreum_MAG_02__testmultiplegenomes.RAST.CDS.2853

8. protoporphyrinogen oxidase (anaerobic), EC 1.3.3.4
   3 Fumarate + Protoporphyrinogen IX -> Protoporphyrin + 3 Succinate  (cytosol)
   Genes: Photobacterium_phosphoreum_MAG_02__testmultiplegenomes.RAST.CDS.2495

9. cob(I)yrinic acid a,c-diamide adenosyltransferase, EC 2.5.1.17
   ATP + Cob(I)yrinate a,c diamide + H+ -> Adenosyl cobyrinate diamide + triphosphate(5-)  (cytosol)
   Genes: Photobacterium_phosphoreum_MAG_02__testmultiplegenomes.RAST.CDS.2521 or Photobacterium_phosphoreum_MAG_02__testmultiplegenomes.RAST.CDS.3711

10. adenosylcobyric acid synthase (glutamine-hydrolysing), EC 6.3.5.10
   Adenosyl cobyrinate diamide + 4 ATP + 4 L-glutamine + 4 H2O -> adenosyl-cobyric acid + 4 ADP + 4 L-glutamate + 4 H+ + 4 phosphate  (cytosol)
   Genes: Photobacterium_phosphoreum_MAG_02__testmultiplegenomes.RAST.CDS.2494 or Photobacterium_phosphoreum_MAG_02__testmultiplegenomes.RAST.CDS.3547

11. adenosylcobinamide-phosphate synthase, EC 6.3.1.10
   adenosyl-cobyric acid + 1-Aminopropan-2-ol + ATP -> Adenosyl cobinamide + ADP + H+ + phosphate  (cytosol)
   Genes: Photobacterium_phosphoreum_MAG_02__testmultiplegenomes.RAST.CDS.4397

12. adenosylcobinamide-phosphate synthase, EC 6.3.1.10
   adenosyl-cobyric acid + D-1-Aminopropan-2-ol O-phosphate + ATP -> Adenosyl cobinamide phosphate + ADP + H+ + phosphate  (cytosol)
   Genes: Photobacterium_phosphoreum_MAG_02__testmultiplegenomes.RAST.CDS.4397

13. alpha-ribazole 5-phosphate phosphatase, EC 3.1.3.73
   N1-(5-Phospho-alpha-D-ribosyl)-5,6-dimethylbenzimidazole + H2O -> phosphate + N1-(alpha-D-ribosyl)-5,6-dimethylbenzimidazole  (cytosol)

14. S adenosyl L methionine uroporphyrinogen III C methyltransferase
   S-Adenosyl-L-methionine + Uroporphyrinogen III <-> S-Adenosyl-L-homocysteine + H+ + Precorrin 1  (cytosol)
   Genes: Photobacterium_phosphoreum_MAG_02__testmultiplegenomes.RAST.CDS.1448 or Photobacterium_phosphoreum_MAG_02__testmultiplegenomes.RAST.CDS.1073 or Photobacterium_phosphoreum_MAG_02__testmultiplegenomes.RAST.CDS.1624

15. S adenosyl L methionine precorrin 1 C methyltransferase
   S-Adenosyl-L-methionine + Precorrin 1 <-> S-Adenosyl-L-homocysteine + dihydrosirohydrochlorin  (cytosol)
   Genes: Photobacterium_phosphoreum_MAG_02__testmultiplegenomes.RAST.CDS.1624 or Photobacterium_phosphoreum_MAG_02__testmultiplegenomes.RAST.CDS.1073 or Photobacterium_phosphoreum_MAG_02__testmultiplegenomes.RAST.CDS.1448

16. sirohydrochlorin dehydrogenase (NAD), EC 1.3.1.76
   dihydrosirohydrochlorin + NAD+ -> H+ + NADH + sirohydrochlorin  (cytosol)
   Genes: Photobacterium_phosphoreum_MAG_02__testmultiplegenomes.RAST.CDS.1073 or Photobacterium_phosphoreum_MAG_02__testmultiplegenomes.RAST.CDS.859

17. sirohydrochlorin ferrochelatase, EC 4.99.1.4
   Fe2+ + sirohydrochlorin -> 3 H+ + Siroheme  (cytosol)
   Genes: Photobacterium_phosphoreum_MAG_02__testmultiplegenomes.RAST.CDS.859 or Photobacterium_phosphoreum_MAG_02__testmultiplegenomes.RAST.CDS.1073

Genes: Photobacterium_phosphoreum_MAG_02__testmultiplegenomes.RAST.CDS.4397, Photobacterium_phosphoreum_MAG_02__testmultiplegenomes.RAST.CDS.2494, Photobacterium_phosphoreum_MAG_02__testmultiplegenomes.RAST.CDS.3547, Photobacterium_phosphoreum_MAG_02__testmultiplegenomes.RAST.CDS.4684, Photobacterium_phosphoreum_MAG_02__testmultiplegenomes.RAST.CDS.2521, Photobacterium_phosphoreum_MAG_02__testmultiplegenomes.RAST.CDS.3711, Photobacterium_phosphoreum_MAG_02__testmultiplegenomes.RAST.CDS.2853, Photobacterium_phosphoreum_MAG_02__testmultiplegenomes.RAST.CDS.1624, Photobacterium_phosphoreum_MAG_02__testmultiplegenomes.RAST.CDS.1073, Photobacterium_phosphoreum_MAG_02__testmultiplegenomes.RAST.CDS.1448, Photobacterium_phosphoreum_MAG_02__testmultiplegenomes.RAST.CDS.2495, Photobacterium_phosphoreum_MAG_02__testmultiplegenomes.RAST.CDS.859

Subsystem: Vitamin B12 metabolism